Phenylalanine, tyrosine and tryptophan biosynthesis - Salvelinus fontinalis (brook trout)
KEGG pathway sfon00400
Organism: Salvelinus fontinalis (brook trout) (Eukaryotes > Animals > Fishes > other Teleostei)
Projected from a reference pathway through KEGG orthologs, so not all of it need apply to this organism.
Class: Metabolism > Amino acid metabolism

## Reactions
* Phenylpyruvate <=> L-Phenylalanine. L-Phenylalanine + 2-Oxoglutarate <=> Phenylpyruvate + L-Glutamate (R00694, EC 2.6.1.1, 2.6.1.5). Catalysed by tyrosine aminotransferase: 129862576, tat (129867153); aspartate aminotransferase, cytoplasmic: got1l1 (129826313), 129828735, 129844117, 129851332, 129859794; aspartate aminotransferase, mitochondrial: 129834498, 129854215, got2a (129862493), 129867080.
* 3-(4-Hydroxyphenyl)pyruvate <=> L-Tyrosine. L-Tyrosine + 2-Oxoglutarate <=> 3-(4-Hydroxyphenyl)pyruvate + L-Glutamate (R00734, EC 2.6.1.1, 2.6.1.5). Catalysed by tyrosine aminotransferase: 129862576, tat; aspartate aminotransferase, cytoplasmic: got1l1, 129828735, 129844117, 129851332, 129859794; aspartate aminotransferase, mitochondrial: 129834498, 129854215, got2a, 129867080.
* L-Phenylalanine => Phenylpyruvate. L-Phenylalanine + H2O + Oxygen <=> Phenylpyruvate + Ammonia + Hydrogen peroxide (R00689, EC 1.4.3.2). Catalysed by L-amino-acid oxidase: 129821697, 129831596, 129862735.
* L-Phenylalanine => L-Tyrosine. Tetrahydrobiopterin + L-Phenylalanine + Oxygen <=> Dihydrobiopterin + L-Tyrosine + H2O (R01795, EC 1.14.16.1). Catalysed by phenylalanine-4-hydroxylase: 129838554, 129865016.
* L-Tyrosine => 3-(4-Hydroxyphenyl)pyruvate. L-Tyrosine + H2O + Oxygen <=> 3-(4-Hydroxyphenyl)pyruvate + Ammonia + Hydrogen peroxide (R00729, EC 1.4.3.2). Catalysed by L-amino-acid oxidase: 129821697, 129831596, 129862735.
